Glycolysis in Halomonas chromatireducens

Class: Carbohydrate degradation. Proteins placed by automatic annotation (unreviewed entries).

Sub-pathway: D-glyceraldehyde 3-phosphate and glycerone phosphate from D-glucose
Step 2 of 4: glucose-6-phosphate isomerase (EC 5.3.1.9). Genes: pgi_1 (LOKO_00784, A0A0X8HC42), pgi_2 (LOKO_03485, A0A0X8HH69)
  alpha-D-glucose 6-phosphate = beta-D-fructose 6-phosphate [RHEA:11816]
Step 3 of 4: diphosphate--fructose-6-phosphate 1-phosphotransferase (EC 2.7.1.90). Genes: pfkA (LOKO_01246, A0A0X8HCZ4)
  beta-D-fructose 6-phosphate + diphosphate = beta-D-fructose 1,6-bisphosphate + phosphate + H(+) [RHEA:13613]
Step 4 of 4: fructose-bisphosphate aldolase (EC 4.1.2.13). Genes: fda (LOKO_00036, A0A0X8HAM6)
  beta-D-fructose 1,6-bisphosphate = D-glyceraldehyde 3-phosphate + dihydroxyacetone phosphate [RHEA:14729]

Sub-pathway: D-glyceraldehyde 3-phosphate from glycerone phosphate
Step 1 of 1: triose-phosphate isomerase (EC 5.3.1.1). Genes: tpiA (LOKO_03424, A0A0X8HH38)
  D-glyceraldehyde 3-phosphate = dihydroxyacetone phosphate [RHEA:18585]

Sub-pathway: pyruvate from D-glyceraldehyde 3-phosphate
Step 2 of 5: phosphoglycerate kinase (EC 2.7.2.3). Genes: pgk (LOKO_00037, A0A0X8HAN6)
  (2R)-3-phosphoglycerate + ATP = (2R)-3-phospho-glyceroyl phosphate + ADP [RHEA:14801]
Step 3 of 5: phosphoglycerate mutase (2,3-diphosphoglycerate-dependent) (EC 5.4.2.11); phosphoglycerate mutase (2,3-diphosphoglycerate-independent) (EC 5.4.2.12). Genes: gpmI (LOKO_01058, A0A0X8HCJ6)
  (2R)-2-phosphoglycerate = (2R)-3-phosphoglycerate [RHEA:15901]
Step 4 of 5: phosphopyruvate hydratase (EC 4.2.1.11). Genes: eno (LOKO_02922, A0A0X8HG59)
  (2R)-2-phosphoglycerate = phosphoenolpyruvate + H2O [RHEA:10164]
Step 5 of 5: pyruvate kinase (EC 2.7.1.40). Genes: pykA_3 (LOKO_03185, A0A109UN13)
  pyruvate + ATP = phosphoenolpyruvate + ADP + H(+) [RHEA:18157]

Not placed at a step:
Other members. Genes: pykA_4 (LOKO_03470, A0A0X8HH63)
